Mitosis

Organism: Avena sativa
Source: Plant Reactome R-ASA-9640713; GO: mitotic cell cycle (GO:0000278)

Inferred computationally, by protein orthology, from the curated rice pathway; names of forms and residue numbers follow that pathway's proteins.

Part of: Cell cycle
Contains the pathways:
- G1 phase (followed by: G1/S transition)
- G1/S transition (followed by: S phase)
- S phase

Members (sub-pathways included) (164): AVESA.00001b.r3.1Ag0000214, AVESA.00001b.r3.1Ag0000324, AVESA.00001b.r3.1Ag0000601, AVESA.00001b.r3.1Ag0001218, AVESA.00001b.r3.1Ag0001413, AVESA.00001b.r3.1Ag0001967, AVESA.00001b.r3.1Ag0002426, AVESA.00001b.r3.1Ag0002500, AVESA.00001b.r3.1Ag0002733, AVESA.00001b.r3.1Ag0002934, AVESA.00001b.r3.1Ag0003036, AVESA.00001b.r3.1Ag0003398, AVESA.00001b.r3.1Ag0003480, AVESA.00001b.r3.1Cg0000941, AVESA.00001b.r3.1Cg0001197, AVESA.00001b.r3.1Dg0000184, AVESA.00001b.r3.1Dg0000283, AVESA.00001b.r3.1Dg0000574, AVESA.00001b.r3.1Dg0001232, AVESA.00001b.r3.1Dg0001425, AVESA.00001b.r3.1Dg0001900, AVESA.00001b.r3.1Dg0002315, AVESA.00001b.r3.1Dg0002316, AVESA.00001b.r3.1Dg0003044, AVESA.00001b.r3.1Dg0003093, AVESA.00001b.r3.1Dg0003197, AVESA.00001b.r3.1Dg0003334, AVESA.00001b.r3.1Dg0003354, AVESA.00001b.r3.1Dg0003477, AVESA.00001b.r3.2Ag0000001, AVESA.00001b.r3.2Ag0000977, AVESA.00001b.r3.2Ag0001450, AVESA.00001b.r3.2Ag0001822, AVESA.00001b.r3.2Ag0001910, AVESA.00001b.r3.2Ag0001911, AVESA.00001b.r3.2Ag0002794, AVESA.00001b.r3.2Cg0000193, AVESA.00001b.r3.2Cg0001695, AVESA.00001b.r3.2Cg0002523, AVESA.00001b.r3.2Cg0002606, AVESA.00001b.r3.2Cg0002607, AVESA.00001b.r3.2Dg0000659, AVESA.00001b.r3.2Dg0000729, AVESA.00001b.r3.2Dg0001372, AVESA.00001b.r3.2Dg0001835, AVESA.00001b.r3.2Dg0001836, AVESA.00001b.r3.2Dg0003538, AVESA.00001b.r3.3Ag0001349, AVESA.00001b.r3.3Ag0001878, AVESA.00001b.r3.3Cg0001182, AVESA.00001b.r3.3Cg0002114, AVESA.00001b.r3.3Cg0002911, AVESA.00001b.r3.3Cg0002977, AVESA.00001b.r3.3Cg0003070, AVESA.00001b.r3.3Dg0000242, AVESA.00001b.r3.3Dg0000926, AVESA.00001b.r3.3Dg0001430, AVESA.00001b.r3.3Dg0002347, AVESA.00001b.r3.3Dg0002501, AVESA.00001b.r3.3Dg0002677, AVESA.00001b.r3.3Dg0002678, AVESA.00001b.r3.4Ag0000090, AVESA.00001b.r3.4Ag0000111, AVESA.00001b.r3.4Ag0000257, AVESA.00001b.r3.4Ag0000560, AVESA.00001b.r3.4Ag0000730, AVESA.00001b.r3.4Ag0001357, AVESA.00001b.r3.4Ag0001443, AVESA.00001b.r3.4Ag0001579, AVESA.00001b.r3.4Ag0001746, AVESA.00001b.r3.4Ag0002368, AVESA.00001b.r3.4Ag0002511, AVESA.00001b.r3.4Ag0003128, AVESA.00001b.r3.4Ag0003219, AVESA.00001b.r3.4Cg0000045, AVESA.00001b.r3.4Cg0001010, AVESA.00001b.r3.4Cg0001150, AVESA.00001b.r3.4Cg0002294, AVESA.00001b.r3.4Cg0002472, AVESA.00001b.r3.4Cg0002483, AVESA.00001b.r3.4Cg0003694, AVESA.00001b.r3.4Cg0003747, AVESA.00001b.r3.4Dg0000430, AVESA.00001b.r3.4Dg0000447, AVESA.00001b.r3.4Dg0000590, AVESA.00001b.r3.4Dg0000918, AVESA.00001b.r3.4Dg0001075, AVESA.00001b.r3.4Dg0001780, AVESA.00001b.r3.4Dg0002103, AVESA.00001b.r3.4Dg0002629, AVESA.00001b.r3.4Dg0002685, AVESA.00001b.r3.4Dg0002771, AVESA.00001b.r3.5Ag0000075, AVESA.00001b.r3.5Ag0000118, AVESA.00001b.r3.5Ag0001312, AVESA.00001b.r3.5Ag0001682, AVESA.00001b.r3.5Ag0001746, AVESA.00001b.r3.5Ag0001882, AVESA.00001b.r3.5Ag0002036, AVESA.00001b.r3.5Ag0002321, AVESA.00001b.r3.5Ag0002322, AVESA.00001b.r3.5Ag0002367, AVESA.00001b.r3.5Ag0002677, AVESA.00001b.r3.5Ag0002981, AVESA.00001b.r3.5Ag0003085, AVESA.00001b.r3.5Cg0000179, AVESA.00001b.r3.5Cg0000467, AVESA.00001b.r3.5Cg0000723, AVESA.00001b.r3.5Cg0001263, AVESA.00001b.r3.5Cg0001414, AVESA.00001b.r3.5Cg0002290, AVESA.00001b.r3.5Cg0002291, AVESA.00001b.r3.5Cg0002380, AVESA.00001b.r3.5Cg0002576, AVESA.00001b.r3.5Cg0002669, AVESA.00001b.r3.5Cg0002991, AVESA.00001b.r3.5Dg0000888, AVESA.00001b.r3.5Dg0001257, AVESA.00001b.r3.5Dg0001321, AVESA.00001b.r3.5Dg0001464, AVESA.00001b.r3.5Dg0001599, AVESA.00001b.r3.5Dg0001867, AVESA.00001b.r3.5Dg0001913, AVESA.00001b.r3.5Dg0002198, AVESA.00001b.r3.5Dg0002589, AVESA.00001b.r3.5Dg0003261, AVESA.00001b.r3.5Dg0003475, AVESA.00001b.r3.6Ag0000726, AVESA.00001b.r3.6Ag0001711, AVESA.00001b.r3.6Ag0001779, AVESA.00001b.r3.6Ag0001929, AVESA.00001b.r3.6Ag0001992, AVESA.00001b.r3.6Ag0002566, AVESA.00001b.r3.6Ag0003183, AVESA.00001b.r3.6Cg0000391, AVESA.00001b.r3.6Cg0000697, AVESA.00001b.r3.6Cg0000787, AVESA.00001b.r3.6Cg0000929, AVESA.00001b.r3.6Cg0000980, AVESA.00001b.r3.6Cg0001199, AVESA.00001b.r3.6Cg0001459, AVESA.00001b.r3.6Cg0001539, AVESA.00001b.r3.6Cg0002323, AVESA.00001b.r3.6Cg0002603, AVESA.00001b.r3.6Cg0002622, AVESA.00001b.r3.6Dg0000437, AVESA.00001b.r3.6Dg0001389, AVESA.00001b.r3.6Dg0001467, AVESA.00001b.r3.6Dg0001605, AVESA.00001b.r3.6Dg0001656, AVESA.00001b.r3.7Ag0000067, AVESA.00001b.r3.7Ag0000068, AVESA.00001b.r3.7Ag0000971, AVESA.00001b.r3.7Ag0001668, AVESA.00001b.r3.7Ag0001926, AVESA.00001b.r3.7Cg0000549, AVESA.00001b.r3.7Cg0000717, AVESA.00001b.r3.7Cg0000848, AVESA.00001b.r3.7Cg0000924, AVESA.00001b.r3.7Cg0001621, AVESA.00001b.r3.7Cg0001806, AVESA.00001b.r3.7Dg0000644, AVESA.00001b.r3.7Dg0000914, AVESA.00001b.r3.7Dg0003186